Glyoxylate cycle in Cobetia crustatorum

Class: Carbohydrate metabolism. Proteins placed by automatic annotation (unreviewed entries).

Sub-pathway: (S)-malate from isocitrate
Step 2 of 2: malate synthase (EC 2.3.3.9). Genes: glcB (FQP86_05735, A0A558HSB5)
  glyoxylate + acetyl-CoA + H2O = (S)-malate + CoA + H(+) [RHEA:18181]
